# Peptidoglycan biosynthesis - Halopseudomonas maritima
KEGG pathway harr00550
Organism: Halopseudomonas maritima (Prokaryotes > Bacteria > other Gammaproteobacteria > Halopseudomonas)
Genes are placed on KEGG's reference pathway by orthology. The organism may not use every step.
Class: Metabolism > Glycan biosynthesis and metabolism

Peptidoglycan is a macromolecule made of long aminosugar strands cross-linked by short peptides. It forms the cell wall in bacteria surrounding the cytoplasmic membrane. The glycan strands are typically comprised of repeating N-acetylglucosamine (GlcNAc) and N-acetylmuramic acid (MurNAc) disaccharides. Each MurNAc is linked to a peptide of three to five amino acid residues. Disaccharide subunits are first assembled on the cytoplasmic side of the bacterial membrane on a polyisoprenoid anchor (lipid I and II). Polymerization of disaccharide subunits by transglycosylases and cross-linking of glycan strands by transpeptidases occur on the other side of the membrane. Bacterial cell wall biosynthesis inhibitors form a major class of antibiotics.

Reactions:
- UDP-N-acetyl-alpha-D-glucosamine => UDP-N-acetyl-3-(1-carboxyvinyl)-D-glucosamine. Phosphoenolpyruvate + UDP-N-acetyl-alpha-D-glucosamine <=> UDP-N-acetyl-3-(1-carboxyvinyl)-D-glucosamine + Orthophosphate (R00660, EC 2.5.1.7). Catalysed by UDP-N-acetylglucosamine 1-carboxyvinyltransferase: murA (HV822_12790).
- UDP-N-acetyl-3-(1-carboxyvinyl)-D-glucosamine => UDP-N-acetylmuramate. UDP-N-acetylmuramate + NAD+ <=> UDP-N-acetyl-3-(1-carboxyvinyl)-D-glucosamine + NADH + H+ (R03191, EC 1.3.1.98). Catalysed by UDP-N-acetylmuramate dehydrogenase: murB (HV822_16145).
- UDP-N-acetylmuramate => UDP-N-acetylmuramoyl-L-alanine. ATP + UDP-N-acetylmuramate + L-Alanine <=> ADP + Orthophosphate + UDP-N-acetylmuramoyl-L-alanine (R03193, EC 6.3.2.8). Catalysed by UDP-N-acetylmuramate--alanine ligase: murC (HV822_04740).
- UDP-N-acetylmuramoyl-L-alanine => UDP-N-acetylmuramoyl-L-alanyl-D-glutamate. ATP + UDP-N-acetylmuramoyl-L-alanine + D-Glutamate <=> ADP + Orthophosphate + UDP-N-acetylmuramoyl-L-alanyl-D-glutamate (R02783, EC 6.3.2.9). Catalysed by UDP-N-acetylmuramoylalanine--D-glutamate ligase: murD (HV822_04755).
- UDP-N-acetylmuramoyl-L-alanyl-gamma-D-glutamyl-L-lysine + D-Alanyl-D-alanine => UDPMurNAc(oyl-L-Ala-D-gamma-Glu-L-Lys-D-Ala-D-Ala). ATP + UDP-N-acetylmuramoyl-L-alanyl-gamma-D-glutamyl-L-lysine + D-Alanyl-D-alanine <=> ADP + Orthophosphate + UDPMurNAc(oyl-L-Ala-D-gamma-Glu-L-Lys-D-Ala-D-Ala) (R04573, EC 6.3.2.10). Catalysed by UDP-N-acetylmuramoyl-tripeptide--D-alanyl-D-alanine ligase: murF (HV822_04765).
- UDPMurNAc(oyl-L-Ala-D-gamma-Glu-L-Lys-D-Ala-D-Ala) + di-trans,poly-cis-Undecaprenyl phosphate => MurAc(oyl-L-Ala-D-gamma-Glu-L-Lys-D-Ala-D-Ala)-diphospho-undecaprenol. UDPMurNAc(oyl-L-Ala-D-gamma-Glu-L-Lys-D-Ala-D-Ala) + di-trans,poly-cis-Undecaprenyl phosphate <=> UMP + MurAc(oyl-L-Ala-D-gamma-Glu-L-Lys-D-Ala-D-Ala)-diphospho-undecaprenol (R05629, EC 2.7.8.13). Catalysed by phospho-N-acetylmuramoyl-pentapeptide-transferase: mraY (HV822_04760).
- MurAc(oyl-L-Ala-D-gamma-Glu-L-Lys-D-Ala-D-Ala)-diphospho-undecaprenol => Undecaprenyl-diphospho-N-acetylmuramoyl-(N-acetylglucosamine)-L-alanyl-gamma-D-glutamyl-L-lysyl-D-alanyl-D-alanine. MurAc(oyl-L-Ala-D-gamma-Glu-L-Lys-D-Ala-D-Ala)-diphospho-undecaprenol + UDP-N-acetyl-alpha-D-glucosamine <=> Undecaprenyl-diphospho-N-acetylmuramoyl-(N-acetylglucosamine)-L-alanyl-gamma-D-glutamyl-L-lysyl-D-alanyl-D-alanine + UDP (R05662, EC 2.4.1.227). Catalysed by UDP-N-acetylglucosamine--N-acetylmuramyl-(pentapeptide) pyrophosphoryl-undecaprenol N-acetylglucosamine transferase: murG (HV822_04745).
- UDP-N-acetylmuramoyl-L-alanyl-D-glutamate => UDP-N-acetylmuramoyl-L-alanyl-gamma-D-glutamyl-meso-2,6-diaminopimelate. ATP + UDP-N-acetylmuramoyl-L-alanyl-D-glutamate + meso-2,6-Diaminoheptanedioate <=> ADP + Orthophosphate + UDP-N-acetylmuramoyl-L-alanyl-gamma-D-glutamyl-meso-2,6-diaminopimelate (R02788, EC 6.3.2.13). Catalysed by UDP-N-acetylmuramoyl-L-alanyl-D-glutamate--2,6-diaminopimelate ligase: HV822_04770.
- UDP-N-acetylmuramoyl-L-alanyl-gamma-D-glutamyl-meso-2,6-diaminopimelate + D-Alanyl-D-alanine => UDP-N-acetylmuramoyl-L-alanyl-D-glutamyl-6-carboxy-L-lysyl-D-alanyl-D-alanine. ATP + UDP-N-acetylmuramoyl-L-alanyl-gamma-D-glutamyl-meso-2,6-diaminopimelate + D-Alanyl-D-alanine <=> ADP + Orthophosphate + UDP-N-acetylmuramoyl-L-alanyl-D-glutamyl-6-carboxy-L-lysyl-D-alanyl-D-alanine (R04617, EC 6.3.2.10). Catalysed by UDP-N-acetylmuramoyl-tripeptide--D-alanyl-D-alanine ligase: murF.
- UDP-N-acetylmuramoyl-L-alanyl-D-glutamyl-6-carboxy-L-lysyl-D-alanyl-D-alanine + di-trans,poly-cis-Undecaprenyl phosphate => Undecaprenyl-diphospho-N-acetylmuramoyl-L-alanyl-D-glutamyl-meso-2,6-diaminopimeloyl-D-alanyl-D-alanine. UDP-N-acetylmuramoyl-L-alanyl-D-glutamyl-6-carboxy-L-lysyl-D-alanyl-D-alanine + di-trans,poly-cis-Undecaprenyl phosphate <=> UMP + Undecaprenyl-diphospho-N-acetylmuramoyl-L-alanyl-D-glutamyl-meso-2,6-diaminopimeloyl-D-alanyl-D-alanine (R05630, EC 2.7.8.13). Catalysed by phospho-N-acetylmuramoyl-pentapeptide-transferase: mraY.
- Undecaprenyl-diphospho-N-acetylmuramoyl-L-alanyl-D-glutamyl-meso-2,6-diaminopimeloyl-D-alanyl-D-alanine => Undecaprenyl-diphospho-N-acetylmuramoyl-(N-acetylglucosamine)-L-alanyl-D-glutamyl-meso-2,6-diaminopimeloyl-D-alanyl-D-alanine. Undecaprenyl-diphospho-N-acetylmuramoyl-L-alanyl-D-glutamyl-meso-2,6-diaminopimeloyl-D-alanyl-D-alanine + UDP-N-acetyl-alpha-D-glucosamine <=> Undecaprenyl-diphospho-N-acetylmuramoyl-(N-acetylglucosamine)-L-alanyl-D-glutamyl-meso-2,6-diaminopimeloyl-D-alanyl-D-alanine + UDP (R05032, EC 2.4.1.227). Catalysed by UDP-N-acetylglucosamine--N-acetylmuramyl-(pentapeptide) pyrophosphoryl-undecaprenol N-acetylglucosamine transferase: murG.
- UDP-N-acetyl-3-(1-carboxyvinyl)-D-glucosamine => UDP-N-acetylmuramate. UDP-N-acetylmuramate + NADP+ <=> UDP-N-acetyl-3-(1-carboxyvinyl)-D-glucosamine + NADPH + H+ (R03192, EC 1.3.1.98). Catalysed by UDP-N-acetylmuramate dehydrogenase: murB.
- D-Alanine <=> D-Alanyl-D-alanine. ATP + 2 D-Alanine <=> ADP + Orthophosphate + D-Alanyl-D-alanine (R01150, EC 6.3.2.4). Catalysed by D-alanine-D-alanine ligase: HV822_04735.
- trans,trans-Farnesyl diphosphate => di-trans,poly-cis-Undecaprenyl diphosphate. trans,trans-Farnesyl diphosphate + 8 Isopentenyl diphosphate <=> di-trans,poly-cis-Undecaprenyl diphosphate + 8 Diphosphate (R06447, EC 2.5.1.31). Catalysed by undecaprenyl diphosphate synthase: uppS (HV822_13530).
- di-trans,poly-cis-Undecaprenyl diphosphate => di-trans,poly-cis-Undecaprenyl phosphate. di-trans,poly-cis-Undecaprenyl diphosphate + H2O <=> di-trans,poly-cis-Undecaprenyl phosphate + Orthophosphate (R05627, EC 3.6.1.27). Catalysed by undecaprenyl-diphosphatase: HV822_09360.

Other genes on the map:
- mtgA (HV822_09555): monofunctional biosynthetic peptidoglycan transglycosylase [K03814; EC 2.4.99.28]
- HV822_10775: penicillin-binding protein 1A [K05366; EC 2.4.99.28, 3.4.16.4]
- mrcB (HV822_11875): penicillin-binding protein 1B [K05365; EC 2.4.99.28, 3.4.16.4]
- ftsW (HV822_04750): putative lipid II flippase FtsW [K03588; EC 2.4.99.28]
- rodA (HV822_14170): rod shape-determining protein RodA [K05837; EC 2.4.99.28]
- mrdA (HV822_14165): penicillin-binding protein 2 [K05515; EC 3.4.16.4]
- HV822_04775: penicillin-binding protein 2 [K03587; EC 3.4.16.4]
- HV822_14185: D-alanyl-D-alanine carboxypeptidase [K07258; EC 3.4.16.4]
- dacB (HV822_00980): D-alanyl-D-alanine carboxypeptidase/D-alanyl-D-alanine-endopeptidase [K07259; EC 3.4.16.4, 3.4.21.-]
